Central carbon metabolism in cancer - Panthera leo (lion)
KEGG pathway plez05230
Organism: Panthera leo (lion) (Eukaryotes > Animals > Mammals > Carnivora)
Genes are placed on KEGG's reference pathway by orthology. The organism may not use every step.
Class: Human Diseases > Cancer: overview

Interactions and regulation (reference wiring, genes placed by orthology):
* TP53 indirectly activates SCO2.
* SIRT6 inhibits MYC and HIF1A.
* KIT group (KIT, MET, RET, EGFR, ERBB2, NTRK1, NTRK3, PDGFRA, PDGFRB, FGFR1, FGFR2, FGFR3, FLT3) indirectly activates HRAS/KRAS/NRAS.
* HRAS/KRAS/NRAS activates RAF1.
* RAF1 activates MAP2K1/MAP2K2 by phosphorylation.
* MAP2K1/MAP2K2 activates MAPK1/MAPK3 by phosphorylation.
* MAPK1/MAPK3 activates MYC by phosphorylation.
* MYC induces expression of GLS2/GLS, SLC1A5, SLC2A2, SLC2A1, HK1 group (HK1, HKDC1, HK2, HK3), PGAM1/PGAM2, PKM and 122199973 [LDH]/122210659 [LDH].
* TP53 has lost its interaction with SCO2.
* TP53 has lost its interaction with G6PD and SLC2A1/SLC2A2.
* SIRT6 has lost its interaction with MYC and HIF1A.
* HIF1A induces expression of SLC2A1, HK1 group, PGAM1/PGAM2, 122199973 [LDH]/122210659 [LDH], PKM, PFKL/PFKP/PFKM and PDK1.
* EGFR indirectly activates PIK3CA group (PIK3CA, PIK3CD, PIK3CB, PIK3R2, PIK3R1, 122226940 [PIK3R1_2_3]).
* PIK3CA group indirectly activates AKT2/AKT3/AKT1.
* AKT2/AKT3/AKT1 indirectly activates MTOR.
* MTOR indirectly activates HIF1A and SLC7A5.
* ERBB2 indirectly activates PIK3CA group.
* MET indirectly activates PIK3CA group.
* TP53 has lost its interaction with TIGAR and PTEN.
* PDK1 inhibits PDHA2/PDHB.

Genes:
* 122199973: L-lactate dehydrogenase C chain [K00016; EC 1.1.1.27]
* 122210659: L-lactate dehydrogenase B chain-like [K00016; EC 1.1.1.27]
* IDH2 (122221606): isocitrate dehydrogenase [K00031; EC 1.1.1.42]
* IDH1 (122226563): isocitrate dehydrogenase [K00031; EC 1.1.1.42]
* G6PD (122218381): glucose-6-phosphate 1-dehydrogenase [K00036; EC 1.1.1.49, 1.1.1.363]
* PDHA2 (122217071): pyruvate dehydrogenase E1 component subunit alpha [K00161; EC 1.2.4.1]
* PDHB (122214502): pyruvate dehydrogenase E1 component subunit beta [K00162; EC 1.2.4.1]
* HK1 (122201625): hexokinase [K00844; EC 2.7.1.1]
* HKDC1 (122202493): hexokinase [K00844; EC 2.7.1.1]
* HK2 (122216242): hexokinase [K00844; EC 2.7.1.1]
* HK3 (122224226): hexokinase [K00844; EC 2.7.1.1]
* PFKL (122198570): 6-phosphofructokinase 1 [K00850; EC 2.7.1.11]
* PFKP (122223808): 6-phosphofructokinase 1 [K00850; EC 2.7.1.11]
* PFKM (122224477): 6-phosphofructokinase 1 [K00850; EC 2.7.1.11]
* PKM (122221833): pyruvate kinase [K00873; EC 2.7.1.40]
* PIK3CA (122198690): phosphatidylinositol-4,5-bisphosphate 3-kinase catalytic subunit alpha/beta/delta [K00922; EC 2.7.1.153]
* PIK3CD (122227659): phosphatidylinositol-4,5-bisphosphate 3-kinase catalytic subunit alpha/beta/delta [K00922; EC 2.7.1.153]
* PIK3CB (122229483): phosphatidylinositol-4,5-bisphosphate 3-kinase catalytic subunit alpha/beta/delta [K00922; EC 2.7.1.153]
* PTEN (122202835): phosphatidylinositol-3,4,5-trisphosphate 3-phosphatase and dual-specificity protein phosphatase PTEN [K01110; EC 3.1.3.16, 3.1.3.48, 3.1.3.67]
* GLS2 (122224705): glutaminase [K01425; EC 3.5.1.2]
* GLS (122226403): glutaminase [K01425; EC 3.5.1.2]
* PGAM1 (122202346): 2,3-bisphosphoglycerate-dependent phosphoglycerate mutase [K01834; EC 5.4.2.11]
* PGAM2 (122205015): 2,3-bisphosphoglycerate-dependent phosphoglycerate mutase [K01834; EC 5.4.2.11]
* PIK3R2 (122214173): phosphoinositide-3-kinase regulatory subunit alpha/beta/delta [K02649]
* PIK3R1 (122220865): phosphoinositide-3-kinase regulatory subunit alpha/beta/delta [K02649]
* 122226940: phosphoinositide-3-kinase regulatory subunit alpha/beta/delta [K02649]
* HRAS (122199586): GTPase HRas [K02833]
* NTRK1 (122211942): neurotrophic tyrosine kinase receptor type 1 [K03176; EC 2.7.10.1]
* EGFR (122205603): epidermal growth factor receptor [K04361; EC 2.7.10.1]
* FGFR1 (122217613): fibroblast growth factor receptor 1 [K04362; EC 2.7.10.1]
* PDGFRA (122218228): platelet-derived growth factor receptor alpha [K04363; EC 2.7.10.1]
* RAF1 (122203952): RAF proto-oncogene serine/threonine-protein kinase [K04366; EC 2.7.11.1]
* MAP2K1 (122221892): mitogen-activated protein kinase kinase 1 [K04368; EC 2.7.12.2]
* MAP2K2 (122213780): mitogen-activated protein kinase kinase 2 [K04369; EC 2.7.12.2]
* MAPK1 (122203763): mitogen-activated protein kinase 1/3 [K04371; EC 2.7.11.24]
* MAPK3 (122209715): mitogen-activated protein kinase 1/3 [K04371; EC 2.7.11.24]
* MYC (122211098): Myc proto-oncogene protein [K04377]
* TP53 (122206426): tumor protein p53 [K04451]
* AKT2 (122209105): RAC serine/threonine-protein kinase [K04456; EC 2.7.11.1]
* AKT3 (122212478): RAC serine/threonine-protein kinase [K04456; EC 2.7.11.1]
* AKT1 (122223188): RAC serine/threonine-protein kinase [K04456; EC 2.7.11.1]
* ERBB2 (122206411): receptor tyrosine-protein kinase erbB-2 [K05083; EC 2.7.10.1]
* PDGFRB (122226329): platelet-derived growth factor receptor beta [K05089; EC 2.7.10.1]
* KIT (122218227): proto-oncogene tyrosine-protein kinase Kit [K05091; EC 2.7.10.1]
* FLT3 (122220415): fms-related tyrosine kinase 3 [K05092; EC 2.7.10.1]
* FGFR2 (122201878): fibroblast growth factor receptor 2 [K05093; EC 2.7.10.1]
* FGFR3 (122218692): fibroblast growth factor receptor 3 [K05094; EC 2.7.10.1]
* MET (122210195): proto-oncogene tyrosine-protein kinase Met [K05099; EC 2.7.10.1]
* NTRK3 (122221632): neurotrophic tyrosine kinase, receptor type 3 [K05101; EC 2.7.10.1]
* RET (122202301): proto-oncogene tyrosine-protein kinase Ret [K05126; EC 2.7.10.1]
* SLC1A5 (122208438): solute carrier family 1 (neutral amino acid transporter), member 5 [K05616]
* MTOR (122228743): serine/threonine-protein kinase mTOR [K07203; EC 2.7.11.1]
* SLC2A1 (122227476): MFS transporter, SP family, solute carrier family 2 (facilitated glucose transporter), member 1 [K07299]
* SLC2A2 (122229763): MFS transporter, SP family, solute carrier family 2 (facilitated glucose transporter), member 2 [K07593]
* KRAS (122224356): GTPase KRas [K07827]
* NRAS (122228482): GTPase NRas [K07828]
* SLC16A3 (122207254): MFS transporter, MCT family, solute carrier family 16 (monocarboxylic acid transporters), member 3 [K08180]
* HIF1A (122222791): hypoxia-inducible factor 1 alpha [K08268]
* SIRT3 (122199283): NAD-dependent protein deacetylase sirtuin 3 [K11413; EC 2.3.1.286]
* SIRT6 (122213781): NAD-dependent protein deacetylase sirtuin 6 [K11416; EC 2.3.1.286]
* PDK1 (122226248): pyruvate dehydrogenase kinase isoform 1 [K12077; EC 2.7.11.2]
* GCK (122213436): glucokinase [K12407; EC 2.7.1.2]
* SLC7A5 (122208614): solute carrier family 7 (L-type amino acid transporter), member 5 [K13780]
* TIGAR (122224125): fructose-2,6-bisphosphatase [K14634; EC 3.1.3.46]
* SCO2 (122225299): protein SCO2 [K23755]
